A KEGG organism pathway
Organism: Subdoligranulum variabile (Prokaryotes > Bacteria > Clostridia > Subdoligranulum)
Derived from the reference map by orthology, which does not show that the pathway is active here.

[Interactions and regulation (reference wiring, genes placed by orthology)]
nifS/NQ490_05655 [iscS] activates NQ490_06555 [tusA].
nifS/NQ490_05655 [iscS] activates thiI.

[Genes]
NQ490_05655: cysteine desulfurase [K04487; EC 2.8.1.7]
nifS (NQ490_10020): cysteine desulfurase NifS [K04487; EC 2.8.1.7]
NQ490_06555: sulfurtransferase TusA family protein [K04085; EC 2.8.1.-]
mnmA (NQ490_14225): tRNA 2-thiouridine(34) synthase MnmA [K00566; EC 2.8.1.13]
moaA (NQ490_06585): GTP 3',8-cyclase MoaA [K03639; EC 4.1.99.22]
moaC (NQ490_06580): cyclic pyranopterin monophosphate synthase MoaC [K03637; EC 4.6.1.17]
thiI (NQ490_02485): tRNA 4-thiouridine(8) synthase ThiI [K03151; EC 2.8.1.4]

Name of this pathway: Sulfur relay system - Subdoligranulum variabile
KEGG pathway svj04122
Class: Genetic Information Processing > Folding, sorting and degradation
